Tyrosine metabolism - Rhodocyclaceae bacterium Thauera-like
KEGG pathway rbh00350
Organism: Rhodocyclaceae bacterium Thauera-like (Prokaryotes > Bacteria > Betaproteobacteria > unclassified Rhodocyclaceae)
Projected from a reference pathway through KEGG orthologs, so not all of it need apply to this organism.
Class: Metabolism > Amino acid metabolism

Tyrosine degradation, tyrosine => homogentisate (module M00044, partly present)
(1) L-Tyrosine <=> 3-(4-Hydroxyphenyl)pyruvate. L-Tyrosine + 2-Oxoglutarate <=> 3-(4-Hydroxyphenyl)pyruvate + L-Glutamate (R00734, EC 2.6.1.57, 2.6.1.9). Catalysed by histidinol-phosphate aminotransferase: B4966_11665, B4966_10010; aromatic-amino-acid transaminase: B4966_05810.
(2) 3-(4-Hydroxyphenyl)pyruvate => Homogentisate. 3-(4-Hydroxyphenyl)pyruvate + Oxygen <=> Homogentisate + CO2 (R02521, EC 1.13.11.27). Catalysed by 4-hydroxyphenylpyruvate dioxygenase: B4966_09520.
(3) Homogentisate => 4-Maleylacetoacetate. Reaction R02519. No gene is listed for this step.
(4) 4-Maleylacetoacetate <=> 4-Fumarylacetoacetate (R03181, EC 5.2.1.2). Catalysed by maleylacetoacetate isomerase: B4966_14560.
(5) 4-Fumarylacetoacetate => Acetoacetate + Fumarate. Acetoacetate + Fumarate <=> 4-Fumarylacetoacetate + H2O (R01364, EC 3.7.1.2). Catalysed by fumarylacetoacetate (FAA) hydrolase: B4966_14555.

Further reactions
  3-Fumarylpyruvate => Pyruvate + Fumarate. 3-Fumarylpyruvate + H2O <=> Fumarate + Pyruvate (R01085, EC 3.7.1.20). Catalysed by fumarylpyruvate hydrolase: B4966_14195.
  Succinate semialdehyde => Succinate. Succinate semialdehyde + NAD+ + H2O <=> Succinate + NADH + H+ (R00713, EC 1.2.1.16). Catalysed by succinate-semialdehyde dehydrogenase / glutarate-semialdehyde dehydrogenase: gabD (B4966_06220).
  Succinate semialdehyde => Succinate. Succinate semialdehyde + NADP+ + H2O <=> Succinate + NADPH + H+ (R00714, EC 1.2.1.16, 1.2.1.79). Catalysed by succinate-semialdehyde dehydrogenase / glutarate-semialdehyde dehydrogenase: gabD.
